Pyrimidine biosynthesis in Coxiella burnetii Dugway 5J108-111

Genome GCF_000017105.1 (Gammaproteobacteria); 8 of 10 orthologous groups present.

- PyrB, Asparta (COG0540; Hte carbamoyltransferase, catalytic subunit): CBUD_RS10920 (WP_010958650.1, 310 aa)
- PyrC, Dihydroorotase (COG0418; EC 3.5.2.3): CBUD_RS01505 (WP_011996513.1, 351 aa)
  (S)-dihydroorotate + H2O = N-carbamoyl-L-aspartate + H(+)
- PyrD, Dihydroorotate dehydrogenase (COG0167; EC 1.3.5.2): CBUD_RS05395 (WP_005768550.1, 347 aa)
  (S)-dihydroorotate + a quinone = orotate + a quinol
- PyrE, Orotate phosphoribosyltransferase (COG0461; EC 2.4.2.10): CBUD_RS08925 (WP_010957485.1, 215 aa)
  orotidine 5'-phosphate + diphosphate = orotate + 5-phospho-alpha-D-ribose 1-diphosphate
- PyrF, Orotidine-5'-phosphate decarboxylase (COG0284; EC 4.1.1.23): CBUD_RS07660 (WP_005771152.1, 236 aa)
  orotidine 5'-phosphate + H(+) = UMP + CO2
- Adk, Adenylate kinase (COG0563; EC 2.7.4.3): CBUD_RS08120 (WP_005771364.1, 231 aa)
  AMP + ATP = 2 ADP
- PyrH, Uridylate kinase (COG0528; EC 2.7.4.22): CBUD_RS03075 (WP_010958192.1, 243 aa)
  UMP + ATP = UDP + ADP
- PyrG, CTP synthase (UTP-ammonia lyase) (COG0504; EC 6.3.4.2): CBUD_RS01615 (WP_011996518.1, 555 aa)
  UTP + L-glutamine + ATP + H2O = CTP + L-glutamate + ADP + phosphate + 2 H(+)
Not found in this genome: AllB (COG0044), Ndk (COG0105)
